AGORA2 Pseudomonas fluorescens UK4: Urea cycle
Organism: Pseudomonas fluorescens UK4
8 reactions and 8 genes.
Reactions are grouped by the subsystem they have in other AGORA2 strains.

1. N-acetylglutamate synthase, EC 2.3.1.1
   Acetyl-CoA + L-glutamate -> N-acetyl-L-glutamate(2-) + CoA + H+  (cytoplasm)
   Genes: Pseudomonas_fluorescens_UK4__.RAST.CDS.3271 or Pseudomonas_fluorescens_UK4__.RAST.CDS.2142

2. Acetylornithine deacetylase, reversible, EC 3.5.1.14, 3.5.1.16
   N(2)-acetyl-L-ornithine + H2O <-> Acetate + Ornithine  (cytoplasm)
   Genes: Pseudomonas_fluorescens_UK4__.RAST.CDS.1028 or Pseudomonas_fluorescens_UK4__.RAST.CDS.3272

3. ornithine carbamoyltransferase, EC 2.1.3.3
   Carbamoyl phosphate + Ornithine <-> L-citrulline + H+ + phosphate  (cytoplasm)
   Genes: Pseudomonas_fluorescens_UK4__.RAST.CDS.2095 or Pseudomonas_fluorescens_UK4__.RAST.CDS.2274

4. Ornithine Decarboxylase, EC 4.1.1.17
   H+ + Ornithine -> CO2 + Putrescine  (cytoplasm)

5. Spermidine Synthase, EC 2.5.1.16
   S-Adenosylmethioninamine + Putrescine -> 5-Methylthioadenosine + H+ + Spermidine  (cytoplasm)

6. N-acetyl-g-glutamyl-phosphate reductase, EC 1.2.1.38
   2-acetamido-5-oxopentanoate + NADP+ + phosphate <-> N-acetyl-L-gamma-glutamyl phosphate(3-) + H+ + NADPH  (cytoplasm)
   Genes: Pseudomonas_fluorescens_UK4__.RAST.CDS.2915

7. Arginase, EC 3.5.3.1
   L-arginine + H2O -> Ornithine + Urea  (cytoplasm)
   Genes: Pseudomonas_fluorescens_UK4__.RAST.CDS.2297

8. L-Glutamate 5-Semialdehyde Dehydratase (Spontaneous)
   L-Glutamate 5-semialdehyde -> 1-Pyrroline-5-carboxylate + H2O + H+  (cytoplasm)